L-cysteine biosynthesis in Planococcus citreus

Class: Amino-acid biosynthesis. Proteins placed by automatic annotation (unreviewed entries).

Sub-pathway: L-cysteine from L-serine
Step 1 of 2: serine O-acetyltransferase (EC 2.3.1.30). Genes: DFR62_3296 (A0A497YBT4)
  L-serine + acetyl-CoA = O-acetyl-L-serine + CoA [RHEA:24560]
Step 2 of 2: cysteine synthase (EC 2.5.1.47). Genes: DFR62_3477 (A0A497YCN8), DFR62_2449 (A0A497YG96)
  O-acetyl-L-serine + hydrogen sulfide = L-cysteine + acetate [RHEA:14829]
